Pathway: Thiamine metabolism - Monoglobus pectinilyticus
KEGG pathway mpec00730
Organism: Monoglobus pectinilyticus (Prokaryotes > Bacteria > Clostridia > Monoglobus)
Genes are placed on KEGG's reference pathway by orthology. The organism may not use every step.
Only part of this genome's gene assignments is listed here.
Class: Metabolism > Metabolism of cofactors and vitamins

[Thiamine salvage pathway, HMP/HET => TMP (module M00899, complete in this genome)]
Step 1: 5-(2-Hydroxyethyl)-4-methylthiazole => 4-Methyl-5-(2-phosphooxyethyl)thiazole. ATP + 5-(2-Hydroxyethyl)-4-methylthiazole <=> ADP + 4-Methyl-5-(2-phosphooxyethyl)thiazole (R04448, EC 2.7.1.50). Catalysed by hydroxyethylthiazole kinase: B9O19_00767.
Step 2: New starting compound: 4-Amino-5-hydroxymethyl-2-methylpyrimidine => 4-Amino-2-methyl-5-(phosphooxymethyl)pyrimidine. ATP + 4-Amino-5-hydroxymethyl-2-methylpyrimidine <=> ADP + 4-Amino-2-methyl-5-(phosphooxymethyl)pyrimidine (R03471, EC 2.7.1.49). Catalysed by hydroxymethylpyrimidine/phosphomethylpyrimidine kinase: B9O19_00768.
Step 3: 4-Amino-2-methyl-5-(phosphooxymethyl)pyrimidine => 4-Amino-5-hydroxymethyl-2-methylpyrimidine diphosphate. ATP + 4-Amino-2-methyl-5-(phosphooxymethyl)pyrimidine <=> ADP + 4-Amino-5-hydroxymethyl-2-methylpyrimidine diphosphate (R04509, EC 2.7.4.7). Catalysed by hydroxymethylpyrimidine/phosphomethylpyrimidine kinase: B9O19_00768.
Step 4: 4-Amino-5-hydroxymethyl-2-methylpyrimidine diphosphate + 4-Methyl-5-(2-phosphooxyethyl)thiazole => Thiamin monophosphate. 4-Amino-5-hydroxymethyl-2-methylpyrimidine diphosphate + 4-Methyl-5-(2-phosphooxyethyl)thiazole <=> Diphosphate + Thiamin monophosphate (R03223, EC 2.5.1.3). Catalysed by thiamine-phosphate pyrophosphorylase: B9O19_00766.

[Thiamine biosynthesis, prokaryotes, AIR (+ DXP/tyrosine) => TMP/TPP (module M00127, partly present)]
Step 1: Sulfur-carrier protein => Adenylyl-[sulfur-carrier protein]. Reaction R07459.
Step 2: Adenylyl-[sulfur-carrier protein] => Thiocarboxy-[sulfur-carrier protein]. [Enzyme]-S-sulfanylcysteine + Adenylyl-[sulfur-carrier protein] + Reduced acceptor <=> AMP + Thiocarboxy-[sulfur-carrier protein] + [Enzyme]-cysteine + Acceptor (R07461, EC 2.8.1.4). Catalysed by tRNA uracil 4-sulfurtransferase: B9O19_01401.
Step 3: New starting compound: L-Tyrosine => Iminoglycine. L-Tyrosine + S-Adenosyl-L-methionine + Reduced acceptor <=> Iminoglycine + 4-Cresol + 5'-Deoxyadenosine + L-Methionine + Acceptor (R10246, EC 4.1.99.19). Catalysed by 2-iminoacetate synthase: thiH (B9O19_01848).
Step 4: 1-Deoxy-D-xylulose 5-phosphate + Iminoglycine + Thiocarboxy-[sulfur-carrier protein] => 2-[(2R,5Z)-2-Carboxy-4-methylthiazol-5(2H)-ylidene]ethyl phosphate. Reaction R10247.
Step 5: 2-[(2R,5Z)-2-Carboxy-4-methylthiazol-5(2H)-ylidene]ethyl phosphate => 2-(2-Carboxy-4-methylthiazol-5-yl)ethyl phosphate. Reaction R09977.
Step 6: New starting compound: Aminoimidazole ribotide => 4-Amino-2-methyl-5-(phosphooxymethyl)pyrimidine. Aminoimidazole ribotide + S-Adenosyl-L-methionine <=> 4-Amino-2-methyl-5-(phosphooxymethyl)pyrimidine + 5'-Deoxyadenosine + L-Methionine + Formate + CO (R03472, EC 4.1.99.17). Catalysed by phosphomethylpyrimidine synthase: B9O19_00769.
Step 7: 4-Amino-2-methyl-5-(phosphooxymethyl)pyrimidine => 4-Amino-5-hydroxymethyl-2-methylpyrimidine diphosphate. Reaction R04509 (B9O19_00768), as in step 3 of module M00899.
Step 8: 4-Amino-5-hydroxymethyl-2-methylpyrimidine diphosphate + 2-(2-Carboxy-4-methylthiazol-5-yl)ethyl phosphate => Thiamin monophosphate. 4-Amino-5-hydroxymethyl-2-methylpyrimidine diphosphate + 2-(2-Carboxy-4-methylthiazol-5-yl)ethyl phosphate <=> Thiamin monophosphate + Diphosphate + CO2 (R10712, EC 2.5.1.3). Catalysed by thiamine-phosphate pyrophosphorylase: B9O19_00766.
Step 9: Thiamin monophosphate => Thiamin diphosphate. Reaction R00617.

[Further reactions]
Thiamin monophosphate => Thiamine. Thiamin monophosphate + H2O <=> Thiamine + Orthophosphate (R02135, EC 3.1.3.100). Catalysed by ribosome biogenesis GTPase / thiamine phosphate phosphatase: B9O19_00123.
Thiamine => Thiamin diphosphate. ATP + Thiamine <=> AMP + Thiamin diphosphate (R00619, EC 2.7.6.2). Catalysed by thiamine pyrophosphokinase: B9O19_00125.
Thiamin diphosphate => Thiamin monophosphate. Thiamin diphosphate + H2O <=> Thiamin monophosphate + Orthophosphate (R00615, EC 3.6.1.-). Catalysed by ribosome biogenesis GTPase / thiamine phosphate phosphatase: B9O19_00123.
Thiamin diphosphate => Thiamin triphosphate. Thiamin diphosphate + ADP <=> Thiamin triphosphate + AMP (R11319, EC 2.7.4.3). Catalysed by adenylate kinase: B9O19_01210.
D-Glyceraldehyde 3-phosphate + Pyruvate => 1-Deoxy-D-xylulose 5-phosphate. Pyruvate + D-Glyceraldehyde 3-phosphate <=> 1-Deoxy-D-xylulose 5-phosphate + CO2 (R05636, EC 2.2.1.7). Catalysed by 1-deoxy-D-xylulose-5-phosphate synthase: B9O19_00218.
[Enzyme]-cysteine + L-Cysteine => [Enzyme]-S-sulfanylcysteine. [Enzyme]-cysteine + L-Cysteine <=> [Enzyme]-S-sulfanylcysteine + L-Alanine (R07460, EC 2.8.1.7). Catalysed by cysteine desulfurase: B9O19_01025, B9O19_01400, B9O19_02207.

[Modules complete in this genome]
Thiamine salvage pathway, HMP/HET => TMP (M00899)
